Alpha-ribazole biosynthesis in Microlunatus soli

Class: Nucleoside biosynthesis. Proteins placed by automatic annotation (unreviewed entries).

Sub-pathway: alpha-ribazole from 5,6-dimethylbenzimidazole
Step 1 of 2: nicotinate-nucleotide--dimethylbenzimidazole phosphoribosyltransferase (EC 2.4.2.21). Genes: SAMN04489812_5213 (A0A1H1ZI71)
  5,6-dimethylbenzimidazole + nicotinate beta-D-ribonucleotide = alpha-ribazole 5'-phosphate + nicotinate + H(+) [RHEA:11196]
